Reactions with no subsystem in Hamiltonella defensa subsp. Acyrthosiphon pisum (strain 5AT) (part 3 of 3)
Subsystem of Path2Models BMID000000140873, a genome-scale metabolic model of Hamiltonella defensa subsp. Acyrthosiphon pisum (strain 5AT). It holds 386 reactions and 224 genes.

270. MNXR37201_i, EC 2.3.1.-
   holo-[acyl-carrier protein] + Kdo2-lipid A(6-) ⇌ (KDO)2-(lauroyl)-lipid IVA + a myristoyl-[acp]  (intracellular)
   Genes: MetaCyc_GJAB_658_MONOMER

271. MNXR23953_i, EC 1.3.1.9
   H(+) + NADH(2-) + a trans tetradec-2-enoyl-[acp] ⇌ a myristoyl-[acp] + NAD(+)  (intracellular)

272. MNXR37202_i, EC 2.3.1.-
   (KDO)2-(palmitoleoyl-myristoyl)-lipid A + holo-[acyl-carrier protein] ⇌ a myristoyl-[acp] + (KDO)2-(palmitoleoyl)-lipid IVA  (intracellular)
   Genes: MetaCyc_GJAB_658_MONOMER

273. MNXR23952_i, EC 1.3.1.9
   H(+) + NADH(2-) + a trans dodec-2-enoyl-[acp] ⇌ a dodecanoyl-[acp] + NAD(+)  (intracellular)

274. MNXR63796_i, EC 2.3.1.41
   H(+) + a dodecanoyl-[acp] + malonyl-CoA ⇌ CoA + CO(2) + a 3-oxo-myristoyl-[acp]  (intracellular)
   Genes: MetaCyc_GJAB_92_MONOMER

275. MNXR20389_i, EC 1.4.4.2
   glycine + a [glycine-cleavage complex H protein] N6-lipoyl-L-lysine ⇌ a [glycine-cleavage complex H protein] N6-aminomethyldihydrolipoyl-L-lysine + CO(2)  (intracellular)

276. MNXR20390_i, EC 2.1.2.10
   a [glycine-cleavage complex H protein] N6-aminomethyldihydrolipoyl-L-lysine + (6S)-5,6,7,8-tetrahydrofolate ⇌ a [glycine-cleavage complex H protein] N6-dihydrolipoyl-L-lysine + NH4(+) + (6R)-5,10-methylenetetrahydrofolate  (intracellular)
   Genes: MetaCyc_GJAB_2102_MONOMER

277. MNXR23378_i, EC 1.8.1.4
   H(+) + NADH(2-) + a [glycine-cleavage complex H protein] N6-lipoyl-L-lysine ⇌ a [glycine-cleavage complex H protein] N6-dihydrolipoyl-L-lysine + NAD(+)  (intracellular)
   Genes: MetaCyc_GJAB_2065_MONOMER

278. MNXR23949_i, EC 1.3.1.9
   H(+) + NADH(2-) + a trans hex-2-enoyl-[acp] ⇌ a hexanoyl-[acp] + NAD(+)  (intracellular)

279. MNXR23934_i, EC 1.3.1.9
   H(+) + NADH(2-) + a trans-octadec-2-enoyl-[acp] ⇌ a stearoyl-[acp] + NAD(+)  (intracellular)

280. MNXR61473_i, EC 1.8.1.4
   H(+) + NADH(2-) + a [lipoyl-carrier protein] N6-lipoyl-L-lysine ⇌ a [lipoyl-carrier protein] N6-dihydrolipoyl-L-lysine + NAD(+)  (intracellular)
   Genes: MetaCyc_GJAB_2065_MONOMER

281. MNXR22917_i, EC 1.8.1.4
   H(+) + NADH(2-) + a [2-oxoglutarate dehydrogenase E2 protein] N6-lipoyl-L-lysine ⇌ a [2-oxoglutarate dehydrogenase E2 protein] N6-dihydrolipoyl-L-lysine + NAD(+)  (intracellular)
   Genes: MetaCyc_GJAB_1903_MONOMER

282. MNXR22918_i, EC 1.8.1.4
   H(+) + NADH(2-) + an [apo BCAA dehydrogenase E2 protein] N6-lipoyl-L-lysine ⇌ an [apo BCAA dehydrogenase E2 protein] N6-dihydrolipoyl-L-lysine + NAD(+)  (intracellular)

283. MNXR24226_i
   H(+) + NH4(+) ⇌ NH4(+)  (intracellular)

284. MNXR62931_i, EC 1.4.3.19
   H(+) + 2-iminoacetate + H2O ⇌ NH4(+) + glyoxylate  (intracellular)

285. MNXR37222_i, EC 2.5.1.61
   4 H(+) + H2O + 4 porphobilinogen(1-) ⇌ 4 H(+) + 4 NH4(+) + hydroxymethylbilane  (intracellular)
   Genes: MetaCyc_GJAB_708_MONOMER

286. MNXR32575_i, EC 4.2.1.75
   H2O + uroporphyrinogen III(8-) ⇌ hydroxymethylbilane  (intracellular)
   Genes: MetaCyc_GJAB_709_MONOMER

287. MNXR62388_i, EC 2.3.1.180
   a 3-oxo-glutaryl-[acp] methyl ester + CoA + CO(2) ⇌ a malonyl-[acp] + malonyl-CoA methyl ester  (intracellular)
   Genes: MetaCyc_GJAB_447_MONOMER

288. MNXR62017_i, EC 2.3.1.39
   H(+) + holo-[acyl-carrier protein] + malonyl-CoA ⇌ CoA + a malonyl-[acp]  (intracellular)
   Genes: MetaCyc_GJAB_448_MONOMER

289. Itaconate:CoA ligase (GDP-forming) (MNXR55661_i), EC 6.2.1.4
   H(+) + CoA + itaconate(2-) + GTP ⇌ itaconyl-CoA(5-) + GDP(2-) + phosphate  (intracellular)
   Genes: MetaCyc_GJAB_1905_MONOMER
   KEGG R02405

290. MNXR55552_i, EC 2.7.6.5
   H(+) + guanosine 3',5'-bis(diphosphate) + AMP ⇌ ATP + GDP(2-)  (intracellular)
   Genes: MetaCyc_GJAB_394_MONOMER or MetaCyc_GJAB_631_MONOMER

291. MNXR63988_i, EC 1.17.4.-
   H2O + dGDP + an oxidized NrdH glutaredoxin-like protein ⇌ GDP(2-) + a reduced NrdH glutaredoxin-like protein  (intracellular)

292. MNXR62119_i, EC 1.17.4.-
   CDP + an oxidized NrdH glutaredoxin-like protein ⇌ H2O + dCDP + a reduced NrdH glutaredoxin-like protein  (intracellular)

293. MNXR63986_i, EC 1.17.4.-
   UDP + a reduced NrdH glutaredoxin-like protein ⇌ H2O + dUDP + an oxidized NrdH glutaredoxin-like protein  (intracellular)

294. MNXR63987_i, EC 1.17.4.-
   H2O + dADP + an oxidized NrdH glutaredoxin-like protein ⇌ ADP + a reduced NrdH glutaredoxin-like protein  (intracellular)

295. MNXR37177_i, EC 1.1.5.4
   a quinone + (S)-malate ⇌ a quinol + oxaloacetate  (intracellular)
   Genes: MetaCyc_GJAB_462_MONOMER or MetaCyc_GJAB_1822_MONOMER

296. Phosphoenolpyruvate:glycerone phosphotransferase (MNXR1539_i), EC 2.7.1.121
   pyruvate + glycerone phosphate ⇌ glycerone + phosphoenolpyruvate  (intracellular)
   KEGG R01012

297. MNXR61613_i, EC 2.7.3.9
   pyruvate + 3'-phospho-L-histidine ⇌ a [protein]-L-histidine + phosphoenolpyruvate  (intracellular)
   Genes: MetaCyc_GJAB_323_MONOMER

298. superoxide:superoxide oxidoreductase (MNXR4893_i), EC 1.15.1.1
   2 H(+) + 2 superoxide ⇌ hydrogen peroxide + dioxygen  (intracellular)
   Genes: MetaCyc_GJAB_52_MONOMER
   KEGG R00275

299. MNXR22261_i, EC 1.4.3.19
   H(+) + 2-iminoacetate + hydrogen peroxide ⇌ glycine + dioxygen  (intracellular)

300. MNXR63891_i, EC 4.1.2.5
   2-amino-3-hydroxybutanoic acid ⇌ glycine + acetaldehyde  (intracellular)
   Genes: MetaCyc_GJAB_160_MONOMER

301. MNXR63160_i, EC 3.4.11.2
   H2O + 4-hydroxy-2-nonenal-[Cys-Gly] conjugate ⇌ glycine + 4-hydroxy-2-nonenal-[L-Cys] conjugate  (intracellular)
   Genes: MetaCyc_GJAB_882_MONOMER

302. MNXR36124_i, EC 3.4.11.2
   S-alkyl-L-cysteine + glycine ⇌ a [Cys-Gly]-S-conjugate + H2O  (intracellular)
   Genes: MetaCyc_GJAB_882_MONOMER

303. MNXR20792_i
   (S)-4,5-dihydroxypentane-2,3-dione ⇌ (2S,4S)-2-methyl-2,4-dihydroxydihydrofuran-3-one  (intracellular)

304. MNXR20794_i
   H2O + (2S,4S)-2-methyl-2,4-dihydroxydihydrofuran-3-one ⇌ (2S,4S)-2-methyl-2,3,3,4-tetrahydroxytetrahydrofuran  (intracellular)

305. MNXR62124_i
   (S)-4,5-dihydroxypentane-2,3-dione ⇌ (2R,4S)-2-methyl-2,4-dihydroxydihydrofuran-3-one  (intracellular)

306. MNXR62125_i
   H2O + (2R,4S)-2-methyl-2,4-dihydroxydihydrofuran-3-one ⇌ (2R,4S)-2-methyltetrahydrofuran-2,3,3,4-tetrol  (intracellular)

307. MNXR24255_i
   beta-D-ribose ⇌ aldehydo-D-ribose  (intracellular)

308. MNXR22786_i
   H(+) + ribose-1-arsenate + dihydrolipoate ⇌ lipoate + aldehydo-D-ribose + arsenite(1-)  (intracellular)
   Genes: MetaCyc_GJAB_95_MONOMER

309. MNXR20082_i, EC 3.2.2.7
   H2O + adenosine ⇌ adenine + aldehydo-D-ribose  (intracellular)

310. MNXR6175_i, EC 3.2.2.3
   H2O + uridine ⇌ uracil + aldehydo-D-ribose  (intracellular)

311. MNXR24137_i, EC 3.2.2.27
   uracil + an AP(apurinic or apyrimidinic) site created by glycosylic bond cleavage ⇌ a DNA with uracil  (intracellular)
   Genes: MetaCyc_GJAB_457_MONOMER

312. MNXR24028_i, EC 1.20.4.1
   H2O + arsenite(1-) + an oxidized glutaredoxin ⇌ a reduced glutaredoxin + arsenate(2-)  (intracellular)
   Genes: MetaCyc_GJAB_95_MONOMER

313. MNXR37313_i
   beta-D-glucose 1-phosphate(2-) ⇌ alpha-D-glucose 1-phosphate(2-)  (intracellular)

314. MNXR49556_i
   an epoxyqueuosine34 in tRNA ⇌ queuosine at position 34 of a tRNA  (intracellular)

315. MNXR10991_i, EC 3.5.2.2
   H(+) + N-carbamoylglycine ⇌ hydantoin + H2O  (intracellular)
   Genes: MetaCyc_GJAB_172_MONOMER

316. MNXR61744_i, EC 3.4.11.18
   H2O + a protein with N-terminal methionine ⇌ L-methionine zwitterion + a peptide  (intracellular)
   Genes: MetaCyc_GJAB_151_MONOMER

317. L-methionine:thioredoxin-disulfide S-oxidoreductase (MNXR8684_i), EC 1.8.4.11, 1.8.4.13
   thioredoxin + L-methionine (S)-S-oxide zwitterion ⇌ thioredoxin disulfide + H2O + L-methionine zwitterion  (intracellular)
   Genes: MetaCyc_GJAB_1417_MONOMER or MetaCyc_GJAB_2254_MONOMER
   KEGG R07606

318. L-methionine:thioredoxin-disulfide S-oxidoreductase [L-methionine (R)-S-oxide-forming] (MNXR3501_i), EC 1.8.4.14
   thioredoxin + L-methionine (R)-S-oxide zwitterion ⇌ thioredoxin disulfide + H2O + L-methionine zwitterion  (intracellular)
   Genes: MetaCyc_GJAB_1417_MONOMER or MetaCyc_GJAB_2254_MONOMER
   KEGG R07608

319. 2'-Deoxyribonucleoside diphosphate:oxidized-thioredoxin 2'-oxidoreductase (MNXR7457_i), EC 1.17.4.1
   thioredoxin + ribonucleoside diphosphate ⇌ thioredoxin disulfide + H2O + 2'-deoxyribonucleoside diphosphate  (intracellular)
   Genes: MetaCyc_GJAB_306_MONOMER or MetaCyc_GJAB_307_MONOMER
   KEGG R04294

320. MNXR63926_i, EC 1.11.1.15
   thioredoxin + alkyl hydroperoxide ⇌ thioredoxin disulfide + H2O + a primary alcohol  (intracellular)
   Genes: MetaCyc_GJAB_120_MONOMER

321. MNXR61783_i, EC 3.4.21.83, 3.4.24.16, 3.4.24.70
   oligopeptide ⇌ a peptide  (intracellular)
   Genes: MetaCyc_GJAB_1852_MONOMER or MetaCyc_GJAB_1746_MONOMER or MetaCyc_GJAB_1784_MONOMER

322. MNXR61742_i, EC 3.4.11.15, 3.4.11.20, 3.4.11.21, 3.4.11.3, 3.4.11.6, 3.4.18.1, 3.4.21.-, 3.4.21.1, 3.4.21.10, 3.4.21.100, 3.4.21.102, 3.4.21.103, 3.4.21.106, 3.4.21.107, 3.4.21.108, 3.4.21.109, 3.4.21.112, 3.4.21.117, 3.4.21.118, 3.4.21.12, 3.4.21.19, 3.4.21.2, 3.4.21.20, 3.4.21.25, 3.4.21.26, 3.4.21.3, 3.4.21.34, 3.4.21.35, 3.4.21.36, 3.4.21.37, 3.4.21.39, 3.4.21.4, 3.4.21.48, 3.4.21.49, 3.4.21.50, 3.4.21.53, 3.4.21.57, 3.4.21.59, 3.4.21.61, 3.4.21.62, 3.4.21.63, 3.4.21.64, 3.4.21.65, 3.4.21.66, 3.4.21.67, 3.4.21.70, 3.4.21.71, 3.4.21.76, 3.4.21.78, 3.4.21.79, 3.4.21.80, 3.4.21.81, 3.4.21.82, 3.4.21.90, 3.4.21.91, 3.4.21.92, 3.4.21.93, 3.4.21.94, 3.4.21.96, 3.4.21.97, 3.4.21.99, 3.4.22.1, 3.4.22.10, 3.4.22.15, 3.4.22.16, 3.4.22.2, 3.4.22.25, 3.4.22.27, 3.4.22.3, 3.4.22.30, 3.4.22.31, 3.4.22.32, 3.4.22.33, 3.4.22.34, 3.4.22.35, 3.4.22.37, 3.4.22.38, 3.4.22.39, 3.4.22.41, 3.4.22.42, 3.4.22.43, 3.4.22.44, 3.4.22.46, 3.4.22.47, 3.4.22.48, 3.4.22.50, 3.4.22.51, 3.4.22.52, 3.4.22.6, 3.4.22.67, 3.4.22.7, 3.4.22.8, 3.4.23.1, 3.4.23.12, 3.4.23.16, 3.4.23.18, 3.4.23.19, 3.4.23.2, 3.4.23.20, 3.4.23.21, 3.4.23.22, 3.4.23.23, 3.4.23.24, 3.4.23.25, 3.4.23.26, 3.4.23.28, 3.4.23.29, 3.4.23.3, 3.4.23.30, 3.4.23.31, 3.4.23.32, 3.4.23.34, 3.4.23.40, 3.4.23.41, 3.4.23.42, 3.4.23.44, 3.4.23.47, 3.4.23.49, 3.4.23.5, 3.4.24.1, 3.4.24.11, 3.4.24.12, 3.4.24.15, 3.4.24.17, 3.4.24.18, 3.4.24.20, 3.4.24.21, 3.4.24.22, 3.4.24.23, 3.4.24.24, 3.4.24.25, 3.4.24.26, 3.4.24.27, 3.4.24.28, 3.4.24.29, 3.4.24.30, 3.4.24.31, 3.4.24.33, 3.4.24.34, 3.4.24.35, 3.4.24.36, 3.4.24.37, 3.4.24.38, 3.4.24.39, 3.4.24.40, 3.4.24.41, 3.4.24.42, 3.4.24.43, 3.4.24.44, 3.4.24.45, 3.4.24.46, 3.4.24.47, 3.4.24.48, 3.4.24.49, 3.4.24.50, 3.4.24.51, 3.4.24.52, 3.4.24.53, 3.4.24.54, 3.4.24.6, 3.4.24.60, 3.4.24.61, 3.4.24.62, 3.4.24.63, 3.4.24.65, 3.4.24.66, 3.4.24.67, 3.4.24.69, 3.4.24.72, 3.4.24.73, 3.4.24.74, 3.4.24.78, 3.4.24.81, 3.4.24.83, 3.4.24.85, 3.4.25.1, 5.3.4.1
   protein polypeptide chain ⇌ a peptide  (intracellular)
   Genes: MetaCyc_GJAB_224_MONOMER or MetaCyc_GJAB_1746_MONOMER or MetaCyc_GJAB_1784_MONOMER

323. MNXR61807_i, EC 3.4.24.-, 3.4.24.55, 3.4.24.76, 3.4.24.77
   H2O + protein polypeptide chain ⇌ a peptide  (intracellular)
   Genes: MetaCyc_GJAB_1746_MONOMER or MetaCyc_GJAB_1784_MONOMER

324. MNXR61786_i, EC 3.4.21.89
   H2O + a peptide with a leader sequence ⇌ a leader sequence + a peptide  (intracellular)
   Genes: MetaCyc_GJAB_533_MONOMER or MetaCyc_GJAB_747_MONOMER

325. MNXR63863_i, EC 3.4.21.-
   a peptide ⇌ a cleaved lipoprotein signal peptide + H2O  (intracellular)
   Genes: MetaCyc_GJAB_647_MONOMER

326. MNXR61799_i, EC 3.4.23.36
   a prolipoprotein + H2O ⇌ a cleaved lipoprotein signal peptide + lipoprotein  (intracellular)
   Genes: MetaCyc_GJAB_838_MONOMER

327. MNXR61809_i, EC 3.4.24.57
   H2O + a O-sialoglycoprotein ⇌ a peptide  (intracellular)
   Genes: MetaCyc_GJAB_460_MONOMER

328. MNXR63859_i, EC 3.1.11.5
   double-stranded DNA ⇌ a 5'-phosphooligonucleotide  (intracellular)
   Genes: MetaCyc_GJAB_32_MONOMER or MetaCyc_GJAB_33_MONOMER or MetaCyc_GJAB_34_MONOMER

329. L-Leucyl-tRNA:protein leucyltransferase (MNXR59540_i), EC 2.3.2.6
   Leu-tRNA(Leu) + protein polypeptide chain ⇌ L-leucyl-protein + polynucleotide  (intracellular)
   Genes: MetaCyc_GJAB_26_MONOMER
   KEGG R03813

330. MNXR61873_i, EC 3.1.1.29
   H2O + N-substituted aminoacyl-tRNA ⇌ an N-substituted amino acid + polynucleotide  (intracellular)
   Genes: MetaCyc_GJAB_2107_MONOMER

331. MNXR63853_i
   polynucleotide ⇌ tRNA containing 5,6-dihydrouridine  (intracellular)
   Genes: MetaCyc_GJAB_2038_MONOMER

332. MNXR61623_i, EC 2.8.3.9
   acetoacetate + butanoyl-CoA ⇌ butyrate + acetoacetyl-CoA  (intracellular)

333. Sugar-phosphate phosphohydrolase (MNXR59188_i), EC 3.1.3.23
   H2O + sugar phosphate ⇌ sucrose + phosphate  (intracellular)
   Genes: MetaCyc_GJAB_2332_MONOMER
   KEGG R00804

334. MNXR63871_i
   ADP + single-stranded DNA + phosphate ⇌ a supercoiled duplex DNA + ATP  (intracellular)
   Genes: MetaCyc_GJAB_2325_MONOMER

335. MNXR24206_i, EC 2.7.7.-
   an insertion sequence element IS30 ⇌ an insertion sequence IS30 with integrated transposon  (intracellular)
   Genes: MetaCyc_GJAB_2379_MONOMER or MetaCyc_GJAB_382_MONOMER or MetaCyc_GJAB_584_MONOMER or MetaCyc_GJAB_918_MONOMER or MetaCyc_GJAB_933_MONOMER or MetaCyc_GJAB_1147_MONOMER or MetaCyc_GJAB_1154_MONOMER or MetaCyc_GJAB_1161_MONOMER or MetaCyc_GJAB_1338_MONOMER or MetaCyc_GJAB_1398_MONOMER or MetaCyc_GJAB_1430_MONOMER or MetaCyc_GJAB_1493_MONOMER or MetaCyc_GJAB_1497_MONOMER or MetaCyc_GJAB_1575_MONOMER or MetaCyc_GJAB_2197_MONOMER

336. S-(2-Hydroxyacyl)glutathione hydrolase (MNXR59599_i), EC 3.1.2.6
   H2O + S-(2-hydroxyacyl)glutathione ⇌ glutathione + 2-hydroxy carboxylate  (intracellular)
   Genes: MetaCyc_GJAB_2152_MONOMER
   KEGG R04090

337. D-glycero-beta-D-manno-heptose-7-phosphate aldose-ketose-isomerase (MNXR19002_i), EC 5.3.1.28
   sedoheptulose 7-phosphate(2-) ⇌ D-glycero-D-manno-heptose 7-phosphate  (intracellular)
   Genes: MetaCyc_GJAB_2129_MONOMER
   KEGG R09768

338. aryl-sulfate sulfohydrolase (MNXR59230_i), EC 3.1.6.1
   H(+) + phenol + sulfate ⇌ aryl sulfate + H2O  (intracellular)
   Genes: MetaCyc_GJAB_228_MONOMER or MetaCyc_GJAB_2122_MONOMER
   KEGG R01243

339. MNXR62606_i, EC 3.1.1.29
   H2O + Asn-tRNA(Asn) ⇌ 2 H(+) + L-asparagine zwitterion + tRNA(Asn)  (intracellular)
   Genes: MetaCyc_GJAB_2107_MONOMER

340. MNXR2316_i, EC 6.3.3.2
   (6R)-5,10-methenyltetrahydrofolate + ADP + phosphate ⇌ (6S)-5-formyltetrahydrofolate(2-) + ATP  (intracellular)
   Genes: MetaCyc_GJAB_2098_MONOMER

341. MNXR20037_i, EC 5.3.3.14
   a cis-Δ3-decenoyl-[acp] ⇌ a trans-Δ2-decenoyl-[acp]  (intracellular)

342. D-arabinose-5-phosphate aldose-ketose-isomerase (MNXR300_i), EC 5.3.1.13
   D-arabinose 5-phosphate ⇌ D-ribulose 5-phosphate(2-)  (intracellular)
   Genes: MetaCyc_GJAB_1965_MONOMER
   KEGG R01530

343. MNXR62919_i, EC 3.1.3.27
   H2O + phosphatidylglycerophosphate (1-octadecenoyl(9Z), 2-palmitoyl) ⇌ phosphate + 1-18:1-2-16:0-phosphatidylglycerol  (intracellular)
   Genes: MetaCyc_GJAB_117_MONOMER or MetaCyc_GJAB_1943_MONOMER

344. MNXR61951_i, EC 2.4.1.-
   H(+) + dTDP + alpha-D-FucNAc4-(1->4)-beta-D-ManNAcA-(1->4)-D-GlcNAc-undecaprenyl diphosphate ⇌ beta-D-ManNAcA-(1->4)-alpha-D-GlcNAc-1-diphospho-ditrans,octacis-undecaprenol + dTDP-4-acetamido-4,6-dideoxy-D-galactose  (intracellular)

345. MNXR61838_i, EC 5.99.1.3
   ATP + double-stranded DNA ⇌ a negatively supercoiled DNA + ADP + phosphate  (intracellular)
   Genes: MetaCyc_GJAB_1535_MONOMER or MetaCyc_GJAB_1758_MONOMER

346. MNXR20040_i, EC 5.99.1.2
   a negatively supercoiled DNA ⇌ a relaxed DNA  (intracellular)
   Genes: MetaCyc_GJAB_805_MONOMER or MetaCyc_GJAB_807_MONOMER or MetaCyc_GJAB_1126_MONOMER or MetaCyc_GJAB_1783_MONOMER

347. MNXR62026_i, EC 2.1.2.9
   (6S)-5,6,7,8-tetrahydrofolate + N-formylmethionyl-tRNA(fMet) ⇌ 10-formyltetrahydrofolate(2-) + L-methionyl-tRNA(fMet)  (intracellular)
   Genes: MetaCyc_GJAB_1737_MONOMER

348. Formyl-L-methionyl peptide amidohydrolase (MNXR7342_i), EC 3.5.1.88
   H2O + formyl-L-methionyl peptide ⇌ H(+) + formate + methionyl peptide  (intracellular)
   Genes: MetaCyc_GJAB_1736_MONOMER
   KEGG R05635

349. glycinamide ribonucleotide transformylase (MNXR2552_i), EC 2.1.2.-
   H(+) + N(2)-formyl-N(1)-(5-phospho-D-ribosyl)glycinamide(2-) + ADP + phosphate ⇌ ATP + formate + N(1)-(5-phospho-D-ribosyl)glycinamide(1-)  (intracellular)
   KEGG R06974

350. MNXR37985_i
   H2O + 4-deoxy-4-formamido-α-L-arabinopyranosyl ditrans,octacis-undecaprenyl phosphate ⇌ 4-amino-4-deoxy-alpha-L-arabinopyranosyl ditrans,octacis-undecaprenyl phosphate + formate  (intracellular)

351. MNXR63857_i, EC 2.4.2.43
   2 4-amino-4-deoxy-alpha-L-arabinopyranosyl ditrans,octacis-undecaprenyl phosphate + Kdo2-lipid A(6-) ⇌ (beta-L-Ara4N)2-(KDO)2-lipid A(2-) + 2 ditrans,octacis-undecaprenyl phosphate  (intracellular)
   Genes: MetaCyc_GJAB_865_MONOMER

352. MNXR63867_i, EC 2.7.8.30
   UDP + 4-deoxy-4-formamido-α-L-arabinopyranosyl ditrans,octacis-undecaprenyl phosphate ⇌ UDP-4-deoxy-4-formamido-beta-L-arabinose + ditrans,octacis-undecaprenyl phosphate  (intracellular)
   Genes: MetaCyc_GJAB_862_MONOMER

353. GTP 7,8-8,9-dihydrolase (MNXR2834_i), EC 3.5.4.16
   H2O + GTP ⇌ H(+) + formate + 7,8-dihydroneopterin 3'-triphosphate(4-)  (intracellular)
   Genes: MetaCyc_GJAB_403_MONOMER
   KEGG R00424

354. MNXR20028_i, EC 4.2.99.18
   a 3'-terminal unsaturated sugar + a 5'-phosphopolynucleotide ⇌ a DNA containing abasic site  (intracellular)
   Genes: MetaCyc_GJAB_1615_MONOMER

355. MNXR20038_i, EC 5.3.4.1
   a protein with correct disulfide bonds ⇌ a protein with incorrect disulfide bonds  (intracellular)
   Genes: MetaCyc_GJAB_1564_MONOMER

356. MNXR24324_i, EC 3.1.13.1
   AMP + RNase II substrate with no poly-A tail ⇌ RNase II poly-A substrate mRNA  (intracellular)
   Genes: MetaCyc_GJAB_29_MONOMER or MetaCyc_GJAB_58_MONOMER or MetaCyc_GJAB_1511_MONOMER

357. beta-Lactamhydrolase (MNXR37040_i), EC 3.5.2.6
   beta-lactam + H2O ⇌ a substituted β-amino acid  (intracellular)
   Genes: MetaCyc_GJAB_1030_MONOMER
   KEGG R03743

358. MNXR63873_i, EC 2.7.7.-
   single-stranded DNA ⇌ a short RNA Segment  (intracellular)
   Genes: MetaCyc_GJAB_2401_MONOMER or MetaCyc_GJAB_969_MONOMER

359. MNXR49336_i, EC 5.2.1.8
   peptidylproline (ω = 180) ⇌ peptidylproline (ω = 0)  (intracellular)
   Genes: MetaCyc_GJAB_79_MONOMER or MetaCyc_GJAB_782_MONOMER or MetaCyc_GJAB_812_MONOMER or MetaCyc_GJAB_816_MONOMER or MetaCyc_GJAB_839_MONOMER

360. MNXR26737_i, EC 3.4.17.13
   H2O + L-alanyl-gamma-D-glutamyl-meso-diaminopimelate-D-alanine ⇌ L-alanyl-gamma-D-glutamyl-meso-diaminopimelate + D-alanine zwitterion  (intracellular)
   Genes: MetaCyc_GJAB_806_MONOMER

361. MNXR19855_i, EC 3.4.17.13
   D-alanine zwitterion + N-Acetyl-D-glucosaminyl-N-acetylmuramoyl-L-Ala-D-glutamyl-6-carboxy-L-lysine ⇌ N-Acetyl-D-glucosaminyl-N-acetylmuramoyl-L-Ala-D-glutamyl-6-carboxy-L-lysyl-D-alanine + H2O  (intracellular)
   Genes: MetaCyc_GJAB_806_MONOMER

362. MNXR62348_i, EC 3.4.16.4
   a peptidoglycan dimer (meso-diaminopimelate containing) + 2 H2O ⇌ a peptidoglycan with D,D cross-links (meso-diaminopimelate containing) + 2 D-alanine zwitterion + Undecaprenyl diphosphate  (intracellular)
   Genes: MetaCyc_GJAB_677_MONOMER

363. MNXR21182_i
   4 H2O + 2 a peptidoglycan dimer (mycobacteria) ⇌ H(+) + a peptidoglycan with D,D cross-links (mycobacteria) + 4 D-alanine zwitterion + ω, mono-trans,octa-cis-decaprenyl diphosphate  (intracellular)

364. MNXR21372_i, EC 2.4.1.-
   H(+) + ω, mono-trans,octa-cis-decaprenyl diphosphate + a peptidoglycan dimer (mycobacteria) ⇌ 2 N-acetylglucosamine--N-acetylmuramyl-(pentapeptide) pyrophosphoryl-decaprenol  (intracellular)

365. MNXR21181_i
   4 H2O + 2 a peptidoglycan dimer (mycobacteria) ⇌ H(+) + a peptidoglycan with L,D cross-links (mycobacteria) + 4 D-alanine zwitterion + ω, mono-trans,octa-cis-decaprenyl diphosphate  (intracellular)

366. MNXR61525_i, EC 2.4.1.129
   undecaprenyldiphosphonato-N-acetyl-(N-acetylglucosaminyl)muramoyl-L-alanyl-gamma-D-glutamyl-L-lysyl-D-alanyl-D-alanine + peptidoglycan ⇌ peptidoglycan + Undecaprenyl diphosphate  (intracellular)
   Genes: MetaCyc_GJAB_677_MONOMER

367. MNXR63920_i, EC 2.4.1.129
   H(+) + a peptidoglycan dimer (meso-diaminopimelate containing) + Undecaprenyl diphosphate ⇌ 2 N-acetylmuramoyl-L-alanyl-D-glutamyl-meso-2,6-diaminopimelyl-D-alanyl-D-alanine-diphosphoundecaprenyl-N-acetylglucosamine  (intracellular)
   Genes: MetaCyc_GJAB_677_MONOMER

368. MNXR48354_i, EC 5.4.99.12
   a tRNA pseudouridine38-40 ⇌ a tRNA uridine38-40  (intracellular)
   Genes: MetaCyc_GJAB_787_MONOMER

369. MNXR21362_i, EC 1.1.98.2
   6-O-phosphono-D-glucono-1,5-lactone + a reduced cofactor F420 ⇌ beta-D-glucose 6-phosphate(2-) + an oxidized factor F420  (intracellular)
   Genes: MetaCyc_GJAB_651_MONOMER

370. MNXR24145_i
   a mismatched DNA base pair ⇌ a properly matched DNA base pair  (intracellular)
   Genes: MetaCyc_GJAB_494_MONOMER

371. MNXR37961_i, EC 2.4.-.-
   H(+) + ADP + lipid A-core ⇌ ADP-L-glycero-beta-D-manno-heptose + galactosyl-(glucosyl)3-(heptosyl)3-Kdo2-lipid A-bisphosphate  (intracellular)

372. MNXR63881_i, EC 2.4.1.58
   H(+) + UDP + galactosyl-(glucosyl)3-(heptosyl)3-Kdo2-lipid A-bisphosphate ⇌ UDP-D-glucose(2-) + galactosyl-(glucosyl)2-(heptosyl)3-Kdo2-lipid A-bisphosphate  (intracellular)

373. MNXR63880_i, EC 2.4.1.73
   H(+) + UDP + galactosyl-(glucosyl)2-(heptosyl)3-Kdo2-lipid A-bisphosphate ⇌ UDP-D-glucose(2-) + galactosyl-glucosyl-(heptosyl)3-Kdo2-lipid A-bisphosphate  (intracellular)

374. MNXR63879_i, EC 2.4.1.44
   H(+) + UDP + galactosyl-glucosyl-(heptosyl)3-Kdo2-lipid A-bisphosphate ⇌ UDP-alpha-D-galactose + glucosyl-(heptosyl)3-Kdo2-lipid A-bisphosphate  (intracellular)

375. MNXR37957_i, EC 2.7.1.-
   H(+) + ADP + glucosyl-(heptosyl)3-Kdo2-lipid A-bisphosphate ⇌ ATP + glucosyl-(heptosyl)3-Kdo2-lipid A-phosphate  (intracellular)

376. MNXR37956_i, EC 2.4.-.-
   H(+) + ADP + glucosyl-(heptosyl)3-Kdo2-lipid A-phosphate ⇌ ADP-L-glycero-beta-D-manno-heptose + glucosyl-(heptosyl)2-Kdo2-lipid A-phosphate  (intracellular)
   Genes: MetaCyc_GJAB_518_MONOMER

377. MNXR37955_i, EC 2.7.1.-
   H(+) + ADP + glucosyl-(heptosyl)2-Kdo2-lipid A-phosphate ⇌ ATP + glucosyl-(heptosyl)2-Kdo2-lipid A  (intracellular)

378. MNXR63878_i, EC 2.4.1.-
   H(+) + UDP + glucosyl-(heptosyl)2-Kdo2-lipid A ⇌ UDP-D-glucose(2-) + (heptosyl)2-Kdo2-lipid A  (intracellular)

379. MNXR37951_i, EC 2.-.-.-
   H(+) + ADP + (heptosyl)2-Kdo2-lipid A ⇌ ADP-L-glycero-beta-D-manno-heptose + heptosyl-Kdo2-lipid A  (intracellular)
   Genes: MetaCyc_GJAB_847_MONOMER or MetaCyc_GJAB_848_MONOMER

380. MNXR37953_i, EC 2.4.-.-
   2 H(+) + ADP-L-glycero-beta-D-manno-heptose + Kdo2-lipid A(6-) ⇌ ADP + heptosyl-Kdo2-lipid A  (intracellular)
   Genes: MetaCyc_GJAB_848_MONOMER

381. MNXR63856_i
   sn-glycerol 1-phosphate(2-) + a diacylglycerol prolipoprotein ⇌ a prolipoprotein + sn-glycerol 3-phosphate(2-)  (intracellular)
   Genes: MetaCyc_GJAB_1932_MONOMER

382. RXN-13805
   hexadecanedioyl-CoA: C37H60N7O19P3S + sn-glycerol 3-phosphate(2-) ⇌ CoA + 1-C16:0-DCA-2-LPA: C19H35O9P  (intracellular)

383. BIOMASS_REACTION
   glycine + L-tyrosine zwitterion + L-aspartate(1-) + L-lysinium(1+) + L-threonine zwitterion + L-isoleucine zwitterion + L-leucine zwitterion + L-valine zwitterion + L-argininium(1+) + L-asparagine zwitterion + glutamate(1-) + L-glutamine zwitterion + L-proline + L-histidine zwitterion + L-alanine zwitterion + L-serine + L-cysteine zwitterion + L-methionine zwitterion + L-phenylalanine + L-tryptophan zwitterion + AMP + GMP(3-) + CMP + UMP(2-) + dAMP + dGMP(2-) + dCMP(2-) + dTMP + glycogen + ATP → ADP + phosphate + biomass  (biomass)

384. MNXR24798_i, EC 2.7.8.12
   a prenyl-P-P-GlcNAc-ManNAc-P-Gro-(P-Gro)n + CDP-glycerol(2-) ⇌ a prenyl-P-P-GlcNAc-ManNAc-P-Gro-(P-Gro)n + CMP  (intracellular)
   Genes: MetaCyc_GJAB_197_MONOMER

385. MNXR5103_i, EC 2.7.1.89
   H(+) + thiamine(1+) monophosphate(2-) + ADP ⇌ ATP + thiamine(1+)  (intracellular)

386. MNXR19827_i, EC 3.4.11.-, 3.4.11.2, 3.4.21.-
   polypeptide ⇌ 2 polypeptide  (intracellular)
   Genes: MetaCyc_GJAB_1498_MONOMER or MetaCyc_GJAB_1507_MONOMER or MetaCyc_GJAB_1834_MONOMER or MetaCyc_GJAB_882_MONOMER